Tetrahydrofolylpolyglutamate biosynthesis in Pocillopora damicornis

Class: Cofactor biosynthesis. Proteins placed by automatic annotation (unreviewed entries).

Member: tetrahydrofolate synthase (EC 6.3.2.17). Genes: pdam_00007824 (A0A3M6TXT6)
  (6S)-5,6,7,8-tetrahydrofolyl-(gamma-L-Glu)(n) + L-glutamate + ATP = (6S)-5,6,7,8-tetrahydrofolyl-(gamma-L-Glu)(n+1) + ADP + phosphate + H(+) [RHEA:10580]
